Organism: Allorhizobium borbori. Proteins placed by automatic annotation (unreviewed entries).

Sub-pathway: pyridoxal 5'-phosphate from pyridoxine 5'-phosphate
Step 1 of 1: pyridoxal 5'-phosphate synthase (EC 1.4.3.5). Genes: pdxH (GGQ66_002923, A0A7W6P309)
  pyridoxine 5'-phosphate + O2 = pyridoxal 5'-phosphate + H2O2 [RHEA:15149]
  pyridoxamine 5'-phosphate + O2 + H2O = pyridoxal 5'-phosphate + H2O2 + NH4(+) [RHEA:15817]

Pathway: pyridoxal 5'-phosphate salvage (cofactor metabolism) in Allorhizobium borbori.
